Organism: Brassica oleracea

Inferred computationally, by protein orthology, from the curated rice pathway; names of forms and residue numbers follow that pathway's proteins.

Steps in order:

(1) homoserine kinase
Reaction: homoserine + ATP => O-phospho-L-homoserine + ADP
Location: plastid stroma
Catalysed by: Homologues of GHMP kinases ATP-binding protein (LOC_OS02G58510.1) [cytosol], homoserine kinase activity (EC 2.7.1.39)
Where:
  homoserine = L-homoserine
  Homologues of GHMP kinases ATP-binding protein (LOC_OS02G58510.1) = any of LOC106312970, LOC106301196, LOC106328254
Follows, from another pathway: homoserine dehydrogenase
Next: step 2

(2) threonine synthase
Reaction: O-phospho-L-homoserine + H2O => Pi + L-Thr
Location: cytosol
Catalysed by: Homologues of threonine synthase (LOC_OS01G49890.1), threonine synthase activity (EC 4.2.3.1)
Where:
  L-Thr = L-threonine zwitterion
  Homologues of threonine synthase (LOC_OS01G49890.1) = any of LOC106313219, LOC106335236, LOC106304601, LOC106322929

Genes (7): LOC106301196, LOC106304601, LOC106312970, LOC106313219, LOC106322929, LOC106328254, LOC106335236

Pathway: Threonine biosynthesis from homoserine
Plant Reactome R-BOL-1119262; GO: L-threonine biosynthetic process (GO:0009088)

Parent pathway: Amino acid biosynthesis